MapMan bin: Vesicle trafficking > post-Golgi trafficking > clathrin coated vesicle (CCV) machinery > TPLATE cargo co-adaptor complex > component TWD40
Species: Setaria italica
Database: MapMan bin assignment (PLAZA 5.0)
Identifier: 22.3.1.7.4
Parent bin: Vesicle trafficking > post-Golgi trafficking > clathrin coated vesicle (CCV) machinery > TPLATE cargo co-adaptor complex

Genes assigned to this bin (2):
- Seita.5G247400
- Seita.9G171500
